A KEGG organism pathway
Organism: Acinetobacter shaoyimingii (Prokaryotes > Bacteria > other Gammaproteobacteria > Acinetobacter)
Projected from a reference pathway through KEGG orthologs, so not all of it need apply to this organism.

Reactions
- L-Glutamate <=> Ammonia + 2-Oxoglutarate. L-Glutamate + NADP+ + H2O <=> 2-Oxoglutarate + Ammonia + NADPH + H+ (R00248, EC 1.4.1.13, 1.4.1.4). Catalysed by glutamate dehydrogenase (NADP+): gdhA (G8E00_05125); glutamate synthase (NADPH) large chain: gltB (G8E00_01605); glutamate synthase (NADPH) small chain: G8E00_01610.
- L-Glutamine + 2-Oxoglutarate => L-Glutamate. 2 L-Glutamate + NADP+ <=> L-Glutamine + 2-Oxoglutarate + NADPH + H+ (R00114, EC 1.4.1.13). Catalysed by glutamate synthase (NADPH) large chain: gltB; glutamate synthase (NADPH) small chain: G8E00_01610.
- L-Glutamate => L-Glutamine. ATP + L-Glutamate + Ammonia <=> ADP + Orthophosphate + L-Glutamine (R00253, EC 6.3.1.2). Catalysed by glutamine synthetase: glnA (G8E00_11460).
- L-Glutamine => Ammonia + L-Glutamate. L-Glutamine + H2O <=> L-Glutamate + Ammonia (R00256, EC 3.5.1.2, 3.5.1.38, 6.3.5.5). Catalysed by glutaminase: G8E00_04410; carbamoyl-phosphate synthase large subunit: carB (G8E00_11775); carbamoyl-phosphate synthase small subunit: carA (G8E00_11770); glutamin-(asparagin-)ase: G8E00_06805.
- L-Glutamine => Carbamoyl phosphate. 2 ATP + L-Glutamine + HCO3- + H2O <=> 2 ADP + Orthophosphate + L-Glutamate + Carbamoyl phosphate (R00575, EC 6.3.5.5). Catalysed by carbamoyl-phosphate synthase large subunit: carB; carbamoyl-phosphate synthase small subunit: carA.
- L-Glutamine => D-Glucosamine 6-phosphate. L-Glutamine + D-Fructose 6-phosphate <=> L-Glutamate + D-Glucosamine 6-phosphate (R00768, EC 2.6.1.16). Catalysed by glutamine---fructose-6-phosphate transaminase (isomerizing): glmS (G8E00_15725).
- L-Glutamine => 5-Phosphoribosylamine. 5-Phosphoribosylamine + Diphosphate + L-Glutamate <=> L-Glutamine + 5-Phospho-alpha-D-ribose 1-diphosphate + H2O (R01072, EC 2.4.2.14). Catalysed by amidophosphoribosyltransferase: purF (G8E00_10155).
- (S)-1-Pyrroline-5-carboxylate <=> L-Glutamate. (S)-1-Pyrroline-5-carboxylate + NAD+ + 2 H2O <=> L-Glutamate + NADH + H+ (R00707, EC 1.2.1.88). Catalysed by RHH-type transcriptional regulator, proline utilization regulon repressor / proline dehydrogenase / delta 1-pyrroline-5-carboxylate dehydrogenase: putA (G8E00_09015).
- (S)-1-Pyrroline-5-carboxylate <=> L-Glutamate. (S)-1-Pyrroline-5-carboxylate + NADP+ + 2 H2O <=> L-Glutamate + NADPH + H+ (R00708, EC 1.2.1.88). Catalysed by RHH-type transcriptional regulator, proline utilization regulon repressor / proline dehydrogenase / delta 1-pyrroline-5-carboxylate dehydrogenase: putA.
- L-Alanine <=> Pyruvate. L-Alanine + 2-Oxoglutarate <=> Pyruvate + L-Glutamate (R00258, EC 2.6.1.2). Catalysed by alanine-synthesizing transaminase: G8E00_06810.
- L-Aspartate <=> Oxaloacetate. L-Aspartate + 2-Oxoglutarate <=> Oxaloacetate + L-Glutamate (R00355, EC 2.6.1.1). Catalysed by aspartate aminotransferase: G8E00_06285.
- L-Aspartate => Oxaloacetate. L-Aspartate + H2O + Oxygen <=> Oxaloacetate + Ammonia + Hydrogen peroxide (R00357, EC 1.4.3.16). Catalysed by L-aspartate oxidase: nadB (G8E00_06180).
- L-Asparagine => L-Aspartate. L-Asparagine + H2O <=> L-Aspartate + Ammonia (R00485, EC 3.5.1.1, 3.5.1.38). Catalysed by L-asparaginase: G8E00_02460; glutamin-(asparagin-)ase: G8E00_06805.
- L-Aspartate => Fumarate. L-Aspartate <=> Fumarate + Ammonia (R00490, EC 4.3.1.1). Catalysed by aspartate ammonia-lyase: aspA (G8E00_09000).
- L-Aspartate => N6-(1,2-Dicarboxyethyl)-AMP. GTP + IMP + L-Aspartate <=> GDP + Orthophosphate + N6-(1,2-Dicarboxyethyl)-AMP (R01135, EC 6.3.4.4). Catalysed by adenylosuccinate synthase: G8E00_10355.
- N6-(1,2-Dicarboxyethyl)-AMP => Fumarate. N6-(1,2-Dicarboxyethyl)-AMP <=> Fumarate + AMP (R01083, EC 4.3.2.2). Catalysed by adenylosuccinate lyase: purB (G8E00_10605).
- L-Aspartate => N-Carbamoyl-L-aspartate. Carbamoyl phosphate + L-Aspartate <=> Orthophosphate + N-Carbamoyl-L-aspartate (R01397, EC 2.1.3.2). Catalysed by aspartate carbamoyltransferase catalytic subunit: G8E00_10275.
- L-Aspartate => N-(L-Arginino)succinate. ATP + L-Citrulline + L-Aspartate <=> AMP + Diphosphate + N-(L-Arginino)succinate (R01954, EC 6.3.4.5). Catalysed by argininosuccinate synthase: argG (G8E00_11195).
- N-(L-Arginino)succinate => Fumarate. N-(L-Arginino)succinate <=> Fumarate + L-Arginine (R01086, EC 4.3.2.1). Catalysed by argininosuccinate lyase: argH (G8E00_14810).

The pathway described above: Alanine, aspartate and glutamate metabolism - Acinetobacter shaoyimingii
KEGG pathway asha00250
Class: Metabolism > Amino acid metabolism
